Receptor: fzd8a
Organism: Danio rerio

Ligands in cell-cell communication lists:
1. wnt5a: listed by CellChatDB, ConnectomeDB2025; ncWNT signalling; secreted signaling; KEGG: mmu04310; inferred from the human pair; PMID 20093360, 25605717
2. wnt5b (Protein Wnt-5b): listed by CellChatDB, ConnectomeDB2025; ncWNT signalling; secreted signaling; KEGG: mmu04310; inferred from the human pair; PMID 20093360, 25605717, 26849959
3. rspo1 (R-spondin-1): listed by ConnectomeDB2025; inferred from the human pair; PMID 16543246
4. rspo3 (R-spondin-3): listed by ConnectomeDB2025; inferred from the human pair; PMID 16543246
5. wnt1 (Protein Wnt-1): listed by ConnectomeDB2025; inferred from the human pair; PMID 28733458
6. wnt10a (Protein Wnt-10a): listed by ConnectomeDB2025; inferred from the human pair; PMID 28733458
7. wnt11 (Protein Wnt-11): listed by CellChatDB; ncWNT signalling; secreted signaling; KEGG: mmu04310
8. wnt11f2: listed by ConnectomeDB2025; inferred from the human pair; PMID 29717114
9. wnt2 (Protein Wnt-2): listed by ConnectomeDB2025; inferred from the human pair; PMID 23815780
10. wnt2bb: listed by ConnectomeDB2025; inferred from the human pair; PMID 39229119
11. wnt3: listed by ConnectomeDB2025; inferred from the human pair; PMID 18528331
12. wnt3a: listed by ConnectomeDB2025; inferred from the human pair; PMID 20093360, 22303445, 25605717, 30304675
13. wnt4: listed by ConnectomeDB2025; inferred from the human pair; PMID 25605717
14. wnt7aa: listed by ConnectomeDB2025; inferred from the human pair; PMID 28733458, 30304675
15. wnt7ba: listed by ConnectomeDB2025; inferred from the human pair; PMID 28733458
16. wnt8a (Protein Wnt-8a): listed by ConnectomeDB2025; inferred from the human pair; PMID 28733458
17. wnt9a: listed by ConnectomeDB2025; inferred from the human pair; PMID 28733458
18. wnt9b: listed by ConnectomeDB2025; inferred from the human pair; PMID 20093360, 28733458